Organism: Lacrimispora algidixylanolytica. Proteins placed by automatic annotation (unreviewed entries).

Member: aldose 1-epimerase (EC 5.1.3.3). Genes: BET01_10170 (A0A419STG9)
  alpha-D-glucose = beta-D-glucose [RHEA:10264]

Pathway: hexose metabolism (carbohydrate metabolism) in Lacrimispora algidixylanolytica.
